MapMan bin: Nucleotide metabolism > purines > catabolism > ureidoglycine aminohydrolase
Species: Gossypium hirsutum
Database: MapMan bin assignment (PLAZA 5.0)
Identifier: 6.1.5.9
Parent bin: Nucleotide metabolism > purines > catabolism

Genes assigned to this bin (2):
- Gohir.A12G212700
- Gohir.D12G215200
